Methionine Metabolism in Spiroplasma mirum ATCC 29335 SMCA
Subsystem of EMBL GEMs Spiroplasma mirum ATCC 29335 SMCA, a genome-scale metabolic model of Spiroplasma mirum ATCC 29335 SMCA. It holds 5 reactions and 2 genes.
The model file names no subsystems; reactions are grouped by the subsystem or pathway that their identifiers have in BiGG, VMH, KEGG or MetaCyc, so a group may be only a fragment of its pathway.

1. Methionine synthase (METS), EC 2.1.1.13
   5-Methyltetrahydrofolate + L-Homocysteine -> H+ + L-Methionine + 5,6,7,8-Tetrahydrofolate  (cytosol)

2. Methionine adenosyltransferase (METAT), EC 2.5.1.6
   ATP + H2O + L-Methionine -> S-Adenosyl-L-methionine + Phosphate + Diphosphate  (cytosol)
   Genes: WP_038677537.1

3. Cytosine 5 methyltransferase (CYTOM), EC 2.1.1.37
   S-Adenosyl-L-methionine + Cytosine <-> S-Adenosyl-L-homocysteine + H+ + 5-Methylcytosine  (cytosol)

4. S-adenosylhomocysteine nucleosidase (AHCYSNS), EC 3.2.2.9
   S-Adenosyl-L-homocysteine + H2O -> Adenine + S-Ribosyl-L-homocysteine  (cytosol)
   Genes: WP_025317302.1

5. Homocysteine S-methyltransferase (HCYSMT), EC 2.1.1.10
   S-Adenosyl-L-methionine + L-Homocysteine -> S-Adenosyl-L-homocysteine + H+ + L-Methionine  (cytosol)

Genes: WP_025317302.1, WP_038677537.1